Organism: Lophium mytilinum. Proteins placed by automatic annotation (unreviewed entries).

Other members. Genes: BU16DRAFT_224036 (A0A6A6Q9H6), BU16DRAFT_567398 (A0A6A6Q9W7), BU16DRAFT_169854 (A0A6A6QDF6), BU16DRAFT_530921 (A0A6A6QEI4), BU16DRAFT_565843 (A0A6A6QFG1), BU16DRAFT_552960 (A0A6A6QGB8), BU16DRAFT_530624 (A0A6A6QGC1), BU16DRAFT_491646 (A0A6A6QJI0), BU16DRAFT_529534 (A0A6A6QJI6), BU16DRAFT_528367 (A0A6A6QQ04), BU16DRAFT_462001 (A0A6A6QS31), BU16DRAFT_510611 (A0A6A6QV88), BU16DRAFT_559747 (A0A6A6QZZ3), BU16DRAFT_525428 (A0A6A6R006), BU16DRAFT_522370 (A0A6A6RAL7), BU16DRAFT_599573 (A0A6A6RAV1), BU16DRAFT_532745 (A0A6A6RD46)

Pathway: protein ubiquitination (protein modification) in Lophium mytilinum.
